# Photosynthesis > photophosphorylation > chlororespiration > NADH dehydrogenase-like (NDH) complex > subcomplex A > component NdhL

Organism: Allium sativum
Source: MapMan bin assignment (PLAZA 5.0)

Genes assigned to this bin (1):
- Asa6G05689

Identifier: 1.1.8.1.2.5
Parent bin: Photosynthesis > photophosphorylation > chlororespiration > NADH dehydrogenase-like (NDH) complex > subcomplex A
